Pathway: Fructose and mannose metabolism - Lentilactobacillus laojiaonis
KEGG pathway llao00051
Organism: Lentilactobacillus laojiaonis (Prokaryotes > Bacteria > Bacilli > Lentilactobacillus)
The steps and any description are KEGG's general ones. This genome's genes are matched to them by orthology.
Only part of this genome's gene assignments is listed here.
Class: Metabolism > Carbohydrate metabolism

[Reactions]
  D-Fructose 6-phosphate <=> D-Mannose 6-phosphate. D-Mannose 6-phosphate <=> D-Fructose 6-phosphate (R00772, EC 5.3.1.8). Catalysed by mannose-6-phosphate isomerase: manA (LHL71_05915).
  D-Fructose => D-Fructose 6-phosphate. ATP + D-Fructose <=> ADP + D-Fructose 6-phosphate (R00760, EC 2.7.1.4). Catalysed by fructokinase: LHL71_03010.
  D-Glyceraldehyde 3-phosphate <=> Glycerone phosphate (R01015, EC 5.3.1.1). Catalysed by triosephosphate isomerase (TIM): tpiA (LHL71_04510).
  D-Fructose => D-Fructose 1-phosphate. Protein N(pi)-phospho-L-histidine + D-Fructose <=> Protein histidine + D-Fructose 1-phosphate (R03232, EC 2.7.1.202). Catalysed by fructose PTS system EIIB component: LHL71_04910.
  D-Mannose => D-Mannose 6-phosphate. Protein N(pi)-phospho-L-histidine + D-Mannose <=> Protein histidine + D-Mannose 6-phosphate (R02630, EC 2.7.1.191). Catalysed by mannose PTS system EIIA component: LHL71_04915; mannose PTS system EIID component: manZ (LHL71_04900).
  alpha-D-Glucose <=> D-Fructose (R00878, EC 5.3.1.5). Catalysed by xylose isomerase: xylA (LHL71_05355).
